Paenarthrobacter ureafaciens N21
================================

Carbohydrate-active enzymes of this genome, by CAZy family (locus or protein name [GenBank protein]).
Taxonomy ID: 37931
Lineage: cellular organisms; Bacteria; Bacillati; Actinomycetota; Actinomycetes; Micrococcales; Micrococcaceae; Paenarthrobacter
Glycoside Hydrolases (GH) in 49 proteins; GlycosylTransferases (GT) in 45 proteins; Polysaccharide Lyases (PL) in 3 proteins; Carbohydrate Esterases (CE) in 6 proteins; Carbohydrate-Binding Modules (CBM) in 9 proteins

GH1
  ACQ63Z_13550 [XUJ38455.1]
GH2
  ACQ63Z_00300 [XUJ39573.1]
  ACQ63Z_13920 [XUJ38525.1]
GH3
  ACQ63Z_02685 [XUJ40012.1]
  ACQ63Z_12575 [XUJ38274.1]
  ACQ63Z_16815 [XUJ39070.1]
  ACQ63Z_02315 [XUJ39941.1]
GH4
  ACQ63Z_13225 [XUJ38393.1]
GH13
  ACQ63Z_18780 (TreS) [XUJ41422.1]
  ACQ63Z_03710 (TreS) [XUJ40198.1]
  ACQ63Z_13825 [XUJ38508.1]
  ACQ63Z_13260 (TreY) [XUJ38399.1]
  ACQ63Z_03705 [XUJ40197.1]
GH15
  ACQ63Z_18120 [XUJ39311.1]
GH18+CBM5+CBM5
  ACQ63Z_14495 [XUJ38636.1]
GH20
  ACQ63Z_03770 [XUJ40206.1]
GH25
  ACQ63Z_12170 [XUJ38204.1]
GH28
  ACQ63Z_17440 [XUJ39177.1]
  ACQ63Z_08950 [XUJ41173.1]
GH32
  ACQ63Z_14280 [XUJ38593.1]
  ACQ63Z_02500 [XUJ39976.1]
  ACQ63Z_05965 [XUJ40617.1]
  ACQ63Z_02495 [XUJ39975.1]
  ACQ63Z_18005 [XUJ39289.1]
GH32+CBM38+CBM38+GH32
  ACQ63Z_17965 [XUJ41419.1]
GH33
  ACQ63Z_02625 [XUJ40001.1]
  ACQ63Z_15900 [XUJ38905.1]
GH35
  ACQ63Z_12955 [XUJ38344.1]
GH36
  ACQ63Z_15175 [XUJ38768.1]
GH38
  ACQ63Z_04345 [XUJ40315.1]
GH42
  ACQ63Z_14900 [XUJ38714.1]
GH51
  ACQ63Z_02810 [XUJ40033.1]
GH65
  ACQ63Z_01420 [XUJ39782.1]
  ACQ63Z_08310 [XUJ41050.1]
GH68
  ACQ63Z_05970 [XUJ40618.1]
GH76
  ACQ63Z_03055 [XUJ40080.1]
GH84
  ACQ63Z_00060 [XUJ39528.1]
GH91
  ACQ63Z_17970 [XUJ39282.1]
  ACQ63Z_18015 [XUJ41420.1]
GH176
  ACQ63Z_02140 [XUJ39907.1]
  ACQ63Z_02825 [XUJ40036.1]
GH184
  ACQ63Z_12795 [XUJ41382.1]
GH188
  ACQ63Z_08205 [XUJ41030.1]
GHnc
  ACQ63Z_05725 [XUJ40572.1]
GT1
  ACQ63Z_00730 [XUJ39648.1]
GT2
  ACQ63Z_00070 [XUJ39530.1]
  ACQ63Z_09690 [XUJ37760.1]
  ACQ63Z_12195 [XUJ38209.1]
  ACQ63Z_13430 [XUJ38432.1]
  ACQ63Z_05835 [XUJ40591.1]
  ACQ63Z_14490 [XUJ38635.1]
  ACQ63Z_15755 [XUJ38878.1]
  ACQ63Z_03100 [XUJ40089.1]
  ACQ63Z_14600 [XUJ38656.1]
  ACQ63Z_11860 [XUJ38151.1]
  ACQ63Z_12220 [XUJ38214.1]
  ACQ63Z_14390 [XUJ38615.1]
GT4
  ACQ63Z_06395 [XUJ40697.1]
  ACQ63Z_03315 [XUJ40129.1]
  ACQ63Z_14420 [XUJ38621.1]
  ACQ63Z_05850 [XUJ40594.1]
  ACQ63Z_14425 [XUJ38622.1]
  ACQ63Z_09535 [XUJ37730.1]
  ACQ63Z_00465 [XUJ39606.1]
  ACQ63Z_10160 [XUJ37849.1]
  ACQ63Z_02820 [XUJ40035.1]
  ACQ63Z_09445 (GlgA) [XUJ41267.1]
  ACQ63Z_05840 [XUJ40592.1]
  ACQ63Z_13235 (MshA) [XUJ38394.1]
GT9
  ACQ63Z_00445 [XUJ39602.1]
  ACQ63Z_00455 [XUJ39604.1]
  ACQ63Z_00485 [XUJ39609.1]
GT20
  ACQ63Z_03785 [XUJ40209.1]
GT26
  ACQ63Z_11865 [XUJ38152.1]
GT26+GT2+GT2
  ACQ63Z_09560 (fragment) [XUJ37735.1]
GT28
  ACQ63Z_07405 (MurG) [XUJ40887.1]
GT35
  ACQ63Z_03700 (GlgP) [XUJ40196.1]
GT39
  ACQ63Z_05690 [XUJ40567.1]
GT51
  ACQ63Z_15210 [XUJ38775.1]
  ACQ63Z_15395 [XUJ38810.1]
GT87
  ACQ63Z_13935 [XUJ38528.1]
GT119
  ACQ63Z_00155 [XUJ39546.1]
  ACQ63Z_07400 (FtsW) [XUJ40886.1]
GTnc
  ACQ63Z_05635 [XUJ40556.1]
  ACQ63Z_15435 [XUJ38817.1]
  ACQ63Z_09530 [XUJ37729.1]
  ACQ63Z_14405 [XUJ38618.1]
  ACQ63Z_00460 [XUJ39605.1]
PL8
  ACQ63Z_01560 [XUJ39808.1]
PL11
  ACQ63Z_15450 [XUJ38820.1]
PL26
  ACQ63Z_15445 [XUJ38819.1]
CE7
  ACQ63Z_14835 [XUJ38701.1]
CE9
  ACQ63Z_11780 [XUJ38137.1]
  ACQ63Z_01570 (NagA) [XUJ39810.1]
CE12
  ACQ63Z_14845 [XUJ38703.1]
CE14
  ACQ63Z_12460 [XUJ38255.1]
  ACQ63Z_05530 (McA) [XUJ40535.1]
CBM48+GH13
  ACQ63Z_03685 (GlgX) [XUJ40193.1]
  ACQ63Z_13265 (GlgX) [XUJ38400.1]
  ACQ63Z_13255 (TreZ) [XUJ38398.1]
  ACQ63Z_03715 [XUJ40199.1]
CBM50
  ACQ63Z_13870 [XUJ38515.1]
  ACQ63Z_12290 [XUJ38226.1]
CBM50+CBM50+CBM50+GH23
  ACQ63Z_07330 [XUJ40873.1]